very long chain fatty acid biosynthesis I

Organism: Glycine max
Source: SoyCyc table of 20230103 (computationally predicted pathway/genome database)

Identifier: PWY-5080
Synonyms: VLCFAs biosynthesis I; VLCFAs biosynthesis
Pathway class: Fatty Acid Biosynthesis
Evidence in the reference record: computational

Summary (from the reference record of this pathway):
A significant amount of the fatty acids synthesized in animals by the cytosolic enzyme complex fatty acid synthase (FAS) or taken up by the diet are further elongated into very long chain fatty acids (VLCFAs), which are at least 22 carbons in length. VLCFAs are also important in plants, where they are the main constituents of hydrophobic polymers (such as cuticular waxes, seed oils and membrane sphigolipids) that prevent dessication at the leaf surface and provide stability to pollen grains [PMID 15277688]. VLCFAs are synthesized in the endoplasmic reticulum by sequential addition of C2 moieties from malonyl-CoA to preformed C18 acyl groups derived from the de novo fatty acid biosynthesis pathway. Each elongation cycle is composed of 4 reactions, similar to that of de novo fatty acid biosynthesis, condensation of a long-chain acyl-CoA and malonyl-CoA to form a 3-oxoacyl-CoA, reduction to a 3-hydroxyacyl-CoA, dehydration to a trans-2,3-dehydroacyl-CoA, and a final reduction to yield a chain-elongated fatty acyl-CoA [PMID 16564093]. Unlike in de novo fatty acid biosynthesis, malonyl-CoA rather than a malonyl-[acp] is used in the condensing reaction. The elongation cycle is catalyzed by a membrane-bound enzyme complex, the elongase [PMID 10907783], which is composed of four enzymes, 3-ketoacyl-CoA synthase or condensing enzyme [PMID 11341960], 3-ketoacyl-CoA reductase, 3-hydroxyacyl-CoA dehydratase and enoyl-CoA reductase [PMID 15829606]. Substrate and tissue specificity of VLCFAs elongation is determined by the condensing enzyme, which catalyzes the rate-limiting reaction. Both saturated and unsaturated fatty acids are elongated via this pathway. Both NADPH and NADH were shown used as the effective reducing power in the two reduction steps, however in many reported cases NADPH is the 'preferred' reductant (reviewed in [PMID 8190743] and [PMID 16564093]).

Reaction steps:
1. a very-long-chain 2,3,4-saturated fatty acyl CoA + malonyl-CoA => a very-long-chain 3-oxoacyl-CoA + CO2 + coenzyme A (EC 2.3.1.199; RXN-7697)
   enzyme: very-long-chain 3-ketoacyl-CoA synthase, encoded by Glyma.16G142200, Glyma.04G149300, Glyma.04G057800, Glyma.04G034400, Glyma.17G225450, Glyma.17G251000, Glyma.17G183700, Glyma.17G118700, Glyma.20G115500, Glyma.20G152500, Glyma.20G210900, Glyma.20G240900, Glyma.02G214900, Glyma.02G266400, Glyma.02G001500, Glyma.02G059300, Glyma.12G075100, Glyma.10G241700, Glyma.10G291700, Glyma.10G001800, Glyma.10G274400, Glyma.10G179400, Glyma.08G185600, Glyma.08G110000, Glyma.08G261100, Glyma.15G042500, Glyma.15G074700, Glyma.15G046300, Glyma.15G149400, Glyma.11G144809, Glyma.09G043700, Glyma.13G238600, Glyma.13G331600, Glyma.05G011100, Glyma.05G152500, Glyma.05G083000, Glyma.14G074300, Glyma.06G214800, Glyma.06G058500, Glyma.06G097300, Glyma.06G012500, Glyma.03G260300
2. a very-long-chain 3-oxoacyl-CoA + NADPH + H+ => a very-long-chain (3R)-3-hydroxyacyl-CoA + NADP+ (EC 1.1.1.330; RXN-7698)
   enzyme: very-long-chain 3-oxoacyl-CoA reductase, encoded by Glyma.16G181100, Glyma.16G181300, Glyma.16G181200, Glyma.16G181400, Glyma.04G186300, Glyma.17G086800, Glyma.20G161300, Glyma.20G161200, Glyma.10G043700, Glyma.10G233100, Glyma.10G233200, Glyma.08G015400, Glyma.08G026200, Glyma.11G245700, Glyma.11G245600, Glyma.11G057800, Glyma.09G135800, Glyma.09G135900, Glyma.09G135300, Glyma.09G135700, Glyma.09G135200, Glyma.13G131400, Glyma.13G034000, Glyma.05G208800, Glyma.05G208961, Glyma.05G040100, Glyma.05G219900, Glyma.06G179800, Glyma.03G171900, Glyma.19G172800, Glyma.18G011500, Glyma.18G011600
3. a very-long-chain (3R)-3-hydroxyacyl-CoA => a very-long-chain (2E)-2-enoyl-CoA + H2O (EC 4.2.1.134; RXN-11750)
   enzyme: very-long-chain 3-hydroxyacyl-CoA dehydratase, encoded by Glyma.12G066150, Glyma.08G279700, Glyma.01G023400, Glyma.11G143000, Glyma.18G146900
   enzyme: very-long-chain (3R)-3-hydroxyacyl-CoA dehydratase, encoded by Glyma.06G019900, Glyma.14G041000, Glyma.14G082800, Glyma.02G275000, Glyma.17G242300, Glyma.04G019600
4. a very-long-chain (2E)-2-enoyl-CoA + NADPH + H+ => a very-long-chain 2,3,4-saturated fatty acyl CoA + NADP+ (EC 1.3.1.93; RXN-7711)
   enzyme: very-long-chain enoyl-CoA reductase, encoded by Glyma.14G043500, Glyma.02G273300

Genes (87): Glyma.16G142200, Glyma.04G149300, Glyma.04G057800, Glyma.04G034400, Glyma.17G225450, Glyma.17G251000, Glyma.17G183700, Glyma.17G118700, Glyma.20G115500, Glyma.20G152500, Glyma.20G210900, Glyma.20G240900, Glyma.02G214900, Glyma.02G266400, Glyma.02G001500, Glyma.02G059300, Glyma.12G075100, Glyma.10G241700, Glyma.10G291700, Glyma.10G001800, Glyma.10G274400, Glyma.10G179400, Glyma.08G185600, Glyma.08G110000, Glyma.08G261100, Glyma.15G042500, Glyma.15G074700, Glyma.15G046300, Glyma.15G149400, Glyma.11G144809, Glyma.09G043700, Glyma.13G238600, Glyma.13G331600, Glyma.05G011100, Glyma.05G152500, Glyma.05G083000, Glyma.14G074300, Glyma.06G214800, Glyma.06G058500, Glyma.06G097300, Glyma.06G012500, Glyma.03G260300, Glyma.16G181100, Glyma.16G181300, Glyma.16G181200, Glyma.16G181400, Glyma.04G186300, Glyma.17G086800, Glyma.20G161300, Glyma.20G161200, Glyma.10G043700, Glyma.10G233100, Glyma.10G233200, Glyma.08G015400, Glyma.08G026200, Glyma.11G245700, Glyma.11G245600, Glyma.11G057800, Glyma.09G135800, Glyma.09G135900, Glyma.09G135300, Glyma.09G135700, Glyma.09G135200, Glyma.13G131400, Glyma.13G034000, Glyma.05G208800, Glyma.05G208961, Glyma.05G040100, Glyma.05G219900, Glyma.06G179800, Glyma.03G171900, Glyma.19G172800, Glyma.18G011500, Glyma.18G011600, Glyma.12G066150, Glyma.08G279700, Glyma.01G023400, Glyma.11G143000, Glyma.18G146900, Glyma.06G019900, Glyma.14G041000, Glyma.14G082800, Glyma.02G275000, Glyma.17G242300, Glyma.04G019600, Glyma.14G043500, Glyma.02G273300
